# Fructose and mannose metabolism - Brevundimonas vancanneytii
KEGG pathway bvy00051
Organism: Brevundimonas vancanneytii (Prokaryotes > Bacteria > Alphaproteobacteria > Brevundimonas)
The steps and any description are KEGG's general ones. This genome's genes are matched to them by orthology.
Class: Metabolism > Carbohydrate metabolism

## Reactions
  D-Mannose 6-phosphate <=> D-Mannose 1-phosphate (R01818, EC 5.4.2.8). Catalysed by phosphomannomutase / phosphoglucomutase: algC (NCTC9239_03460).
  D-Fructose => D-Fructose 6-phosphate. ATP + D-Fructose <=> ADP + D-Fructose 6-phosphate (R00760, EC 2.7.1.4). Catalysed by fructokinase: mak (NCTC9239_00697).
  D-Fructose 1,6-bisphosphate => D-Fructose 6-phosphate. D-Fructose 1,6-bisphosphate + H2O <=> D-Fructose 6-phosphate + Orthophosphate (R00762, EC 3.1.3.11). Catalysed by fructose-1,6-bisphosphatase I: fbp (NCTC9239_02632).
  D-Fructose 1,6-bisphosphate <=> D-Glyceraldehyde 3-phosphate. D-Fructose 1,6-bisphosphate <=> Glycerone phosphate + D-Glyceraldehyde 3-phosphate (R01068, EC 4.1.2.13). Catalysed by fructose-bisphosphate aldolase, class II: fda (NCTC9239_00755).
  D-Glyceraldehyde 3-phosphate <=> Glycerone phosphate (R01015, EC 5.3.1.1). Catalysed by triosephosphate isomerase (TIM): tpiA (NCTC9239_01862).
  D-Fructose 1-phosphate <=> Glycerone phosphate + D-Glyceraldehyde (R02568, EC 4.1.2.13). Catalysed by fructose-bisphosphate aldolase, class II: fda.
  D-Mannose => D-Mannose 6-phosphate. Protein N(pi)-phospho-L-histidine + D-Mannose <=> Protein histidine + D-Mannose 6-phosphate (R02630, EC 2.7.1.191). Catalysed by mannose PTS system EIIA component: manX (NCTC9239_03004).
